Organism: Lotus japonicus
Source: MapMan bin assignment (PLAZA 5.0)

Genes assigned to this bin (6):
Lj1g0002541, Lj1g0012408, Lj2g0008766, Lj3g0013695, Lj5g0006690, LjContig00408g0026735

MapMan bin: Protein homeostasis > ubiquitin-proteasome system > ubiquitin-fold protein deconjugation > ubiquitin deconjugation > UBP deubiquitinase activities > deubiquitinase (UBP15-21)
Identifier: 19.2.3.1.1.6
Parent bin: Protein homeostasis > ubiquitin-proteasome system > ubiquitin-fold protein deconjugation > ubiquitin deconjugation > UBP deubiquitinase activities
